Organism: Fusarium proliferatum ET1. Proteins placed by automatic annotation (unreviewed entries).

Member: lycopene beta-cyclase (EC 5.5.1.19); 15-cis-phytoene synthase (EC 2.5.1.32). Genes: FPRO_15512 (A0A1L7VXZ9)
  all-trans-lycopene = gamma-carotene [RHEA:32219]
  gamma-carotene = all-trans-beta-carotene [RHEA:32239]
  2 (2E,6E,10E)-geranylgeranyl diphosphate = 15-cis-phytoene + 2 diphosphate [RHEA:34475]

Pathway: beta-carotene biosynthesis (carotenoid biosynthesis) in Fusarium proliferatum ET1.
